Pathway: Propanoate metabolism - Clostridium cadaveris
KEGG pathway ccaa00640
Organism: Clostridium cadaveris (Prokaryotes > Bacteria > Clostridia > Clostridium)
The steps and any description are KEGG's general ones. This genome's genes are matched to them by orthology.
Class: Metabolism > Carbohydrate metabolism

[Reactions]
- Propanoyl-CoA <=> Propenoyl-CoA. Electron-transferring flavoprotein + Propanoyl-CoA <=> Reduced electron-transferring flavoprotein + Propenoyl-CoA (R04432, EC 1.3.8.1). Catalysed by butyryl-CoA dehydrogenase: KQH81_14145.
- Propanoyl phosphate <=> Propanoyl-CoA. Propanoyl-CoA + Orthophosphate <=> Propanoyl phosphate + CoA (R00921, EC 2.3.1.8). Catalysed by phosphate acetyltransferase: pta (KQH81_07720); putative phosphotransacetylase: KQH81_03710.
- 2-Oxobutanoate <=> Propanoyl-CoA. 2-Oxobutanoate + CoA <=> Propanoyl-CoA + Formate (R06987, EC 2.3.1.54). Catalysed by formate C-acetyltransferase: pflB (KQH81_09850).
- Propanoate <=> Propanoyl-CoA. Acetyl-CoA + Propanoate <=> Acetate + Propanoyl-CoA (R00928, EC 2.8.3.1). Catalysed by propionate CoA-transferase: KQH81_02180.
- Propanoate <=> Propanoyl phosphate. ATP + Propanoate <=> ADP + Propanoyl phosphate (R01353, EC 2.7.2.1). Catalysed by acetate kinase: KQH81_07725.
- Propenoyl-CoA => Propanoyl-CoA. Propanoyl-CoA + NAD+ <=> Propenoyl-CoA + NADH + H+ (R10161, EC 1.3.1.95). Catalysed by acrylyl-CoA reductase (NADH): KQH81_11430.
- Acetyl-CoA => Malonyl-CoA. ATP + Acetyl-CoA + HCO3- <=> ADP + Orthophosphate + Malonyl-CoA (R00742, EC 6.4.1.2). Catalysed by acetyl-CoA carboxylase, biotin carboxylase subunit: KQH81_07345; acetyl-CoA carboxylase carboxyl transferase subunit alpha: KQH81_07355; acetyl-CoA carboxylase carboxyl transferase subunit beta: accD (KQH81_07350); acetyl-CoA carboxylase biotin carboxyl carrier protein: accB (KQH81_07335).
- 2-Hydroxybutanoic acid <=> 2-Oxobutanoate. 2-Hydroxybutanoic acid + NAD+ <=> 2-Oxobutanoate + NADH + H+ (R01000, EC 1.1.1.27). Catalysed by L-lactate dehydrogenase: KQH81_03940.
- Glycerone phosphate => Methylglyoxal. Glycerone phosphate <=> Methylglyoxal + Orthophosphate (R01016, EC 4.2.3.3). Catalysed by methylglyoxal synthase: mgsA (KQH81_11200).
- Propanal => Propane-1-ol. Propane-1-ol + NAD+ <=> Propanal + NADH + H+ (R02377, EC 1.1.1.202). Catalysed by 1-propanol dehydrogenase: KQH81_03725.
- Propanal => Propanoyl-CoA. Propanal + NAD+ + CoA <=> Propanoyl-CoA + NADH + H+ (R09097, EC 1.2.1.87). Catalysed by propionaldehyde dehydrogenase: KQH81_03695, KQH81_03720.
- (S)-Lactate <=> Lactoyl-CoA. Lactoyl-CoA + Propanoate <=> (S)-Lactate + Propanoyl-CoA (R01449, EC 2.8.3.1). Catalysed by propionate CoA-transferase: KQH81_02180.

[Compounds on the reference map, across all species]
Acetyl-CoA; Succinate; Thiamin diphosphate; Malonyl-CoA; Succinyl-CoA; beta-Alanine; Propanoyl-CoA; 2-Oxobutanoate; Glycerone phosphate; Propanoate; (S)-Lactate; 3-Oxopropanoate; (S)-Lactaldehyde; Propanal; Acrylic acid; Methylglyoxal; Propane-1,2-diol; (S)-Methylmalonyl-CoA; Propynoate; Lactoyl-CoA; Propenoyl-CoA; 3-Hydroxypropanoate; (R)-Methylmalonyl-CoA; Methylmalonate; 2-Methylcitrate; beta-Alanyl-CoA; Propanoyl phosphate; (Z)-But-2-ene-1,2,3-tricarboxylate; (2S,3R)-3-Hydroxybutane-1,2,3-tricarboxylate; Hydroxyacetone; 3-Hydroxypropionyl-CoA; Propane-1-ol; Propionyladenylate; 2-Hydroxybutanoic acid; 3-Oxopropionyl-CoA; (S)-Methylmalonate semialdehyde; Enzyme N6-(lipoyl)lysine; Enzyme N6-(dihydrolipoyl)lysine; 2-(alpha-Hydroxypropyl)thiamine diphosphate; Enzyme N6-(S-propyldihydrolipoyl)lysine; 2-Methyl-trans-aconitate

[Related pathways]
- Glycolysis / Gluconeogenesis; Citrate cycle (TCA cycle); Glycine, serine and threonine metabolism; Cysteine and methionine metabolism; Valine, leucine and isoleucine degradation; beta-Alanine metabolism; Pyruvate metabolism; C5-Branched dibasic acid metabolism; Pantothenate and CoA biosynthesis
